Urea degradation in Marinobacterium lacunae

Class: Nitrogen metabolism. Proteins placed by automatic annotation (unreviewed entries).

Sub-pathway: CO(2) and NH(3) from urea (urease route)
Step 1 of 1: urease (EC 3.5.1.5). Genes: ureA (ADIMK_3947, A0A081FTE5), ureB (ADIMK_3948, A0A081FTE6), ureC (ADIMK_3949, A0A081FTE7)
  urea + 2 H2O + H(+) = hydrogencarbonate + 2 NH4(+) [RHEA:20557]
